A KEGG organism pathway
Organism: Vibrio sabulosilitoris MAO6
The steps and any description are KEGG's general ones. This genome's genes are matched to them by orthology.
Only part of this genome's gene assignments is listed here.

Reactions:
  L-Phenylalanine <=> Phenylpyruvate. L-Phenylalanine + 2-Oxoglutarate <=> Phenylpyruvate + L-Glutamate (R00694, EC 2.6.1.9). Catalysed by histidinol-phosphate aminotransferase: hisC (MAO6_22920).

This pathway is Tropane, piperidine and pyridine alkaloid biosynthesis - Vibrio sabulosilitoris MAO6.
KEGG pathway vsb00960
Class: Metabolism > Biosynthesis of other secondary metabolites
